Vesicle trafficking > exocytic trafficking > exocytosis regulation > regulatory protein (SCAMP)
Lolium perenne, MapMan bin assignment (PLAZA 5.0)

Identifier: 22.5.2.2
Parent bin: Vesicle trafficking > exocytic trafficking > exocytosis regulation

Genes assigned to this bin (8):
V3.Lp_chr1_0G16964, V3.Lp_chr2_0G20388, V3.Lp_chr2_0G6746, V3.Lp_chr3_0G19314, V3.Lp_chr4_0G16844, V3.Lp_chr4_0G16846, V3.Lp_chr6_0G13970, V3.Lp_chr7_0.1G6846
